CTP biosynthesis via de novo pathway in Lacimicrobium alkaliphilum

Class: Pyrimidine metabolism. Proteins placed by automatic annotation (unreviewed entries).

Sub-pathway: UDP from UMP (UMPK route)
Step 1 of 1: UMP kinase (EC 2.7.4.22). Genes: pyrH (AT746_05380, A0A0U3AID0)
  UMP + ATP = UDP + ADP [RHEA:24400]

Sub-pathway: CTP from UDP
Step 2 of 2: CTP synthase (glutamine hydrolyzing) (EC 6.3.4.2). Genes: pyrG (AT746_12575, A0A0U3B150)
  UTP + L-glutamine + ATP + H2O = CTP + L-glutamate + ADP + phosphate + 2 H(+) [RHEA:26426]
  UTP + NH4(+) + ATP = CTP + ADP + phosphate + 2 H(+) [RHEA:16597]
  L-glutamine + H2O = L-glutamate + NH4(+) [RHEA:15889]
